A KEGG organism pathway
Organism: Tyto alba (Barn owl) (Eukaryotes > Animals > Birds > Strigiformes)
Projected from a reference pathway through KEGG orthologs, so not all of it need apply to this organism.

Reaction sequence 1:
1. (Gal)2 (GlcA)1 (Xyl)1 (Ser)1 => (Gal)2 (GalNAc)1 (GlcA)1 (Xyl)1 (Ser)1. UDP-N-acetyl-D-galactosamine + G00157 <=> UDP + G00158 (R05929, EC 2.4.1.174). Catalysed by chondroitin sulfate N-acetylgalactosaminyltransferase 1/2: CSGALNACT1 (104358412), CSGALNACT2 (104358481).
2. (Gal)2 (GalNAc)1 (GlcA)1 (Xyl)1 (Ser)1 => (Gal)2 (GalNAc)1 (GlcA)2 (Xyl)1 (Ser)1. UDP-D-glucuronate + G00158 <=> UDP + G00159 (R05931, EC 2.4.1.226). Catalysed by chondroitin polymerizing factor: CHPF (104367465); chondroitin polymerizing factor 2: CHPF2 (104360657); chondroitin sulfate synthase: CHSY1 (104367954), CHSY3 (104368795).
3. (Gal)2 (GalNAc)1 (GlcA)2 (Xyl)1 (Ser)1 => (Gal)2 (GalNAc)2 (GlcA)2 (Xyl)1 (Ser)1. UDP-N-acetyl-D-galactosamine + G00159 <=> UDP + G00160 (R05932, EC 2.4.1.175). Catalysed by chondroitin polymerizing factor: CHPF; chondroitin sulfate synthase: CHSY1, CHSY3.

Reaction sequence 2 (genes listed for only part of it):
1. [Protein]-L-serine => (Xyl)1 (Ser)1. UDP-D-xylose + [Protein]-L-serine <=> UDP + G00154 (R05925, EC 2.4.2.26). Catalysed by protein xylosyltransferase: XYLT2 (104366651), XYLT1 (104369021).
2. (Xyl)1 (Ser)1 => (Gal)1 (Xyl)1 (Ser)1. UDP-D-galactose + G00154 <=> UDP + G00155 (R05926, EC 2.4.1.133). Catalysed by xylosylprotein 4-beta-galactosyltransferase: B4GALT7 (104360238).
3. (Gal)1 (Xyl)1 (Ser)1 => (Gal)2 (Xyl)1 (Ser)1. UDP-D-galactose + G00155 <=> UDP + G00156 (R05927, EC 2.4.1.134). Catalysed by galactosylxylosylprotein 3-beta-galactosyltransferase: B3GALT6 (104355594).
4. (Gal)2 (Xyl)1 (Ser)1 => (Gal)2 (GlcA)1 (Xyl)1 (Ser)1. Reaction R05928. No gene is listed for this step.

Further reactions:
- Chondroitin <=> Dermatan (R04104, EC 5.1.3.19). Catalysed by chondroitin-glucuronate 5-epimerase: DSEL (104362875), DSE (104364275).

Other genes on the map:
- CHST11 (104359059): carbohydrate sulfotransferase 11 isoform X3 [K01017; EC 2.8.2.5]
- CHST12 (104359822): carbohydrate sulfotransferase 12 [K04742; EC 2.8.2.5]
- CHST13 (104367297): carbohydrate sulfotransferase 13 isoform X2 [K07779; EC 2.8.2.5]
- CHST3 (116961986): carbohydrate sulfotransferase 3 [K01020; EC 2.8.2.17]
- CHST7 (116959003): carbohydrate sulfotransferase 7 isoform X1 [K04743; EC 2.8.2.17]
- CHST15 (104360048): carbohydrate sulfotransferase 15 [K08106; EC 2.8.2.33]
- UST (104360093): uronyl 2-sulfotransferase isoform X4 [K03193; EC 2.8.2.-]
- CHST14 (104368999): carbohydrate sulfotransferase 14 [K08105; EC 2.8.2.35]

The pathway described above: Glycosaminoglycan biosynthesis - chondroitin sulfate / dermatan sulfate - Tyto alba (Barn owl)
KEGG pathway tala00532
Class: Metabolism > Glycan biosynthesis and metabolism

Modules complete in this genome:
- Glycosaminoglycan biosynthesis, chondroitin sulfate backbone (M00058)
